FAD biosynthesis in Methanobacterium formicicum DSM 3637

Class: Cofactor biosynthesis. Proteins placed by automatic annotation (unreviewed entries).

Sub-pathway: FAD from FMN
Step 1 of 1: FAD synthase (EC 2.7.7.2). Genes: ribL (A994_11822, K2QAB6)
  FMN + ATP + H(+) = FAD + diphosphate [RHEA:17237]
